Thiamine diphosphate biosynthesis in Candidatus Nanopelagicus abundans

Class: Cofactor biosynthesis. Proteins placed by automatic annotation (unreviewed entries).

Sub-pathway: thiamine diphosphate from thiamine phosphate
Step 1 of 1: thiamine-phosphate kinase (EC 2.7.4.16). Genes: thiL (B1sIIB91_03790, A0A249L520)
  thiamine phosphate + ATP = thiamine diphosphate + ADP [RHEA:15913]
